Pathway: Notch signaling pathway - Pseudonaja textilis (eastern brown snake)
KEGG pathway ptex04330
Organism: Pseudonaja textilis (eastern brown snake) (Eukaryotes > Animals > Reptiles > Squamata)
Derived from the reference map by orthology, which does not show that the pathway is active here.
Class: Environmental Information Processing > Signal transduction

[Interactions and regulation (reference wiring, genes placed by orthology)]
  RFNG/LFNG activates and inhibits NOTCH1/NOTCH3.
  NOTCH1/NOTCH3 activates DTX1.
  NOTCH1/NOTCH3 is linked to RBPJL/RBPJ via Notch intracellular domain.
  RBPJL/RBPJ induces expression of HES4/HES1/113446267 [HES5] and HEY2/HEY1.
  RBPJL/RBPJ binds SNW1.
  DLL1/DLL4/DLL3 activates NOTCH1/NOTCH3.
  JAG1/JAG2 activates and inhibits NOTCH1/NOTCH3.
  ADAM17 activates NOTCH1/NOTCH3.
  NUMB/113454019 [NUMBL] inhibits NOTCH1/NOTCH3.
  ITCH inhibits NOTCH1/NOTCH3 by ubiquitination.
  The complex of APH1A/113449689 [APH1] + PSEN1/PSEN2 + PSENEN + NCSTN activates NOTCH1/NOTCH3.
  The complex of EP300 group (EP300, CREBBP, KAT2B, KAT2A) + MAML1/MAML3/MAML2 activates RBPJL/RBPJ.
  DVL1/DVL3/DVL2 inhibits NOTCH1/NOTCH3.
  SPEN inhibits RBPJL/RBPJ.
  The complex of HDAC1/HDAC2 + CTBP2/CTBP1/113454704 [CTBP] inhibits RBPJL/RBPJ.
  HES4/HES1 inhibits RBPJL/RBPJ.
  The complex of HDAC1/HDAC2 + 113438464 [GRO] inhibits RBPJL/RBPJ.
  The complex of HDAC1/HDAC2 + CIRSR + NCOR2 inhibits RBPJL/RBPJ.
  ATXN1/ATXN1L inhibits RBPJL/RBPJ.

[Genes]
  DVL1 (113446174): segment polarity protein dishevelled [K02353]
  DVL3 (113450525): segment polarity protein dishevelled [K02353]
  DVL2 (113451740): segment polarity protein dishevelled [K02353]
  NOTCH1 (113448471): Notch 1 [K02599]
  CTBP2 (113439180): C-terminal binding protein [K04496; EC 1.1.1.428]
  CTBP1 (113449405): C-terminal binding protein [K04496; EC 1.1.1.428]
  113454704: C-terminal binding protein [K04496; EC 1.1.1.428]
  113438464: transducin-like enhancer protein 1 isoform X1 [K04497]
  EP300 (113433979): histone acetyltransferase p300 isoform X1 [K04498; EC 2.3.1.48]
  CREBBP (113438919): CREB-binding protein isoform X1 [K04498; EC 2.3.1.48]
  PSEN1 (113441950): presenilin 1 [K04505; EC 3.4.23.-]
  PSEN2 (113433217): presenilin 2 [K04522; EC 3.4.23.-]
  ITCH (113434447): E3 ubiquitin-protein ligase Itchy [K05632; EC 2.3.2.26]
  RFNG (113437080): fringe [K05948; EC 2.4.1.222]
  LFNG (113438811): fringe [K05948; EC 2.4.1.222]
  DLL1 (113439322): delta [K06051]
  DLL4 (113442437): delta [K06051]
  DLL3 (113446070): delta [K06051]
  JAG1 (113442658): protein jagged-1 [K06052]
  RBPJL (113434546): recombining binding protein suppressor of hairless [K06053]
  RBPJ (113435804): recombining binding protein suppressor of hairless [K06053]
  HES4 (113446186): transcription factor HES-4 [K06054]
  HES1 (113450926): transcription factor HES-1 isoform X1 [K06054]
  113446267: transcription factor HES-5-like isoform X1 [K06055]
  NUMB (113441905): numb [K06057]
  113454019: numb [K06057]
  DTX1 (113448112): E3 ubiquitin-protein ligase DTX1 [K06058; EC 2.3.2.27]
  ADAM17 (113432968): disintegrin and metalloproteinase domain-containing protein 17 [K06059; EC 3.4.24.86]
  MAML1 (113433796): mastermind [K06061]
  MAML3 (113434726): mastermind [K06061]
  MAML2 (113440470): mastermind [K06061]
  KAT2B (113441266): histone acetyltransferase KAT2B isoform X1 [K06062; EC 2.3.1.48]
  KAT2A (113442987): histone acetyltransferase KAT2A [K06062; EC 2.3.1.48]
  SNW1 (113443965): SNW domain-containing protein 1 [K06063]
  NCOR2 (113447036): nuclear receptor corepressor 2 [K06065]
  CIRSR (113434062): CBF1 interacting corepressor [K06066]
  HDAC1 (113437613): histone deacetylase 1 [K06067; EC 3.5.1.98]
  HDAC2 (113455314): histone deacetylase 2 [K06067; EC 3.5.1.98]
  PSENEN (113437420): presenilin enhancer 2 [K06170]
  NCSTN (113447470): nicastrin [K06171]
  APH1A (113449212): gamma-secretase subunit APH-1 [K06172]
  113449689: gamma-secretase subunit APH-1 [K06172]
  HEY2 (113439568): hairy and enhancer of split related with YRPW motif [K09091]
  HEY1 (113439955): hairy and enhancer of split related with YRPW motif [K09091]
  NOTCH3 (113433590): Notch 3 [K20995]
  JAG2 (113435054): jagged-2 [K21635]
  ATXN1 (113435612): ataxin-1 [K23616]
  ATXN1L (113448945): ataxin-1 [K23616]
  SPEN (113446293): msx2-interacting protein isoform X1 [K25100]
